Organism: Clavibacter michiganensis subsp. michiganensis. Proteins placed by automatic annotation (unreviewed entries).

Member: apolipoprotein N-acyltransferase (EC 2.3.1.269). Genes: lnt (CMMCAS07_12645, A0A251XIN0)
  N-terminal S-1,2-diacyl-sn-glyceryl-L-cysteinyl-[lipoprotein] + a glycerophospholipid = N-acyl-S-1,2-diacyl-sn-glyceryl-L-cysteinyl-[lipoprotein] + a 2-acyl-sn-glycero-3-phospholipid + H(+) [RHEA:48228]

Pathway: lipoprotein biosynthesis (N-acyl transfer) (protein modification) in Clavibacter michiganensis subsp. michiganensis.
